Organism: Hoylesella buccalis FDAARGOS 1588, genome GCF_020735565.1 (Bacteroidota); 1 of 3 orthologous groups of one pathway present.

- SrkA, Homoserine kinase (COG2334; EC 2.7.1.39): LK429_RS02615 (WP_227961701.1, 365 aa)
Not found in this genome: ThrB (COG0083), ThrC (COG0498)

Pathway or system: Threonine biosynthesis.
